MapMan bin: RNA biosynthesis > transcriptional regulation > transcription factor (PHD)
Species: Acer truncatum
Database: MapMan bin assignment (PLAZA 5.0)
Identifier: 15.5.29
Parent bin: RNA biosynthesis > transcriptional regulation

Genes assigned to this bin (7):
- Atru.chr3.3397
- Atru.chr3.2620
- Atru.chr11.992
- Atru.chr1.2010
- Atru.chr3.1455
- Atru.chr3.3399
- Atru.chr11.817
